Glycerol degradation via glycerol kinase pathway in Haladaptatus litoreus

Class: Polyol metabolism. Proteins placed by automatic annotation (unreviewed entries).

Sub-pathway: sn-glycerol 3-phosphate from glycerol
Step 1 of 1: glycerol kinase (EC 2.7.1.30). Genes: glpK (SAMN05421858_1693, A0A1N6YSB6), glpK (SAMN05421858_3957, A0A1N7E270)
  glycerol + ATP = sn-glycerol 3-phosphate + ADP + H(+) [RHEA:21644]

Sub-pathway: glycerone phosphate from sn-glycerol 3-phosphate (anaerobic route)
Step 1 of 1: glycerol-3-phosphate dehydrogenase (EC 1.1.5.3). Genes: SAMN05421858_1694 (A0A1N6YSX3)
  a quinone + sn-glycerol 3-phosphate = dihydroxyacetone phosphate + a quinol [RHEA:18977]
